Organism: Actinobaculum 313, genome GCF_003073475.1 (Actinomycetota); 9 of 21 orthologous groups of one pathway present.

- TufA, Translation elongation factor EF-Tu, a GTPase (COG0050): DDD63_RS03600 (WP_108715220.1, 396 aa)
- Pth, Peptidyl-tRNA hydrolase (COG0193; EC 3.1.1.29): DDD63_RS02565 (WP_108715055.1, 195 aa)
- PrfA, Protein chain release factor RF1 (COG0216): DDD63_RS09245 (WP_108716725.1, 355 aa)
- Efp, Translation elongation factor P (EF-P)/translation initiation factor 5A (eIF-5A) (COG0231): DDD63_RS06005 (WP_108715605.1, 187 aa)
- InfC, Translation initiation factor IF-3 (COG0290): DDD63_RS05635 (WP_108715548.1, 233 aa)
- InfA, Translation initiation factor IF-1 (COG0361): DDD63_RS03755 (WP_108715248.1, 73 aa)
- FusA, Translation elongation factor EF-G, a GTPase (COG0480): DDD63_RS03595 (WP_108715219.1, 708 aa)
- InfB, Translation initiation factor IF-2, a GTPase (COG0532): DDD63_RS07610 (WP_108715864.1, 979 aa)
- PrfB, Protein chain release factor PrfB (COG1186): DDD63_RS04675 (WP_108715393.1, 378 aa)
Not found in this genome: SUI1 (COG0023), Tsf (COG0264), SUI2 (COG1093), GCD2 (COG1184), eRF1 (COG1503), GCD7 (COG1601), TIF6 (COG1976), EFB1 (COG2092), SelB (COG3276), PrfC (COG4108), TEF1 (COG5256), GCD11 (COG5257)

Pathway or system: Translation factors.
